Organism: Amborella trichopoda
Source: MapMan bin assignment (PLAZA 5.0)

Genes assigned to this bin (1):
- ATR0782G037

MapMan bin: Protein biosynthesis > organelle machinery > plastidial ribosome > large ribosomal subunit proteome > component psRPL29
Identifier: 17.7.2.1.25
Parent bin: Protein biosynthesis > organelle machinery > plastidial ribosome > large ribosomal subunit proteome
